One subsystem of EMBL GEMs Thermosinus carboxydivorans Nor1, a genome-scale metabolic model of Thermosinus carboxydivorans Nor1: 32 reactions and 32 genes.
The model file names no subsystems; reactions are grouped by the subsystem or pathway that their identifiers have in BiGG, VMH, KEGG or MetaCyc, so a group may be only a fragment of its pathway.

1. Acetylornithine deacetylase, EC 3.5.1.16
   N2-Acetyl-L-ornithine + H2O -> Acetate + Ornithine  (cytosol)
   Genes: WP_007287987.1

2. Ornithine carbamoyltransferase, EC 2.1.3.3
   Carbamoyl phosphate + Ornithine <-> L-Citrulline + H+ + Phosphate  (cytosol)
   Genes: WP_040683173.1

3. Argininosuccinate synthase, EC 6.3.4.5
   L-Aspartate + ATP + L-Citrulline -> AMP + N(omega)-(L-Arginino)succinate + H+ + Diphosphate  (cytosol)
   Genes: WP_007289349.1

4. Argininosuccinate lyase, EC 4.3.2.1
   N(omega)-(L-Arginino)succinate <-> L-Arginine + Fumarate  (cytosol)
   Genes: WP_007289350.1

5. Arginine decarboxylase, EC 4.1.1.19
   L-Arginine + H+ -> Agmatine + CO2  (cytosol)
   Genes: WP_040683084.1

6. Agmatinase, EC 3.5.3.11
   Agmatine + H2O -> Putrescine + Urea  (cytosol)

7. Putrescine Transaminase, EC 2.6.1.82
   2-Oxoglutarate + Putrescine -> 4-Aminobutanal + L-Glutamate  (cytosol)
   Genes: WP_007290451.1

8. Aminobutyraldehyde dehydrogenase, EC 1.2.1.3
   4-Aminobutanal + H2O + NAD+ -> 4-Aminobutanoate + 2 H+ + NADH  (cytosol)

9. 4-aminobutyrate transaminase, EC 2.6.1.19
   4-Aminobutanoate + 2-Oxoglutarate -> L-Glutamate + Succinic semialdehyde  (cytosol)
   Genes: WP_007288615.1 or WP_040683411.1

10. N-acetylglutamate synthase, EC 2.3.1.1
   Acetyl-CoA + L-Glutamate -> N-Acetyl-L-glutamate + CoA + H+  (cytosol)
   Genes: WP_007287980.1 or WP_007289345.1

11. Acetylglutamate kinase, EC 2.7.2.8
   N-Acetyl-L-glutamate + ATP -> N-Acetyl-L-glutamyl 5-phosphate + ADP  (cytosol)
   Genes: WP_007289346.1

12. N-acetyl-g-glutamyl-phosphate reductase, EC 1.2.1.38
   N-Acetyl-L-glutamate 5-semialdehyde + NADP+ + Phosphate <-> N-Acetyl-L-glutamyl 5-phosphate + H+ + NADPH  (cytosol)
   Genes: WP_007289344.1

13. Acetylornithine transaminase, EC 2.6.1.11
   N2-Acetyl-L-ornithine + 2-Oxoglutarate <-> N-Acetyl-L-glutamate 5-semialdehyde + L-Glutamate  (cytosol)
   Genes: WP_007289347.1 or WP_040683411.1

14. N-acetylornithine deacetylase
   N-Acetyl-L-glutamate 5-semialdehyde + H2O -> Acetate + L-Glutamate 5-semialdehyde  (cytosol)
   Genes: WP_007287987.1

15. L-glutamate 5-semialdehyde dehydratase (spontaneous)
   L-Glutamate 5-semialdehyde -> 1-Pyrroline-5-carboxylate + H+ + H2O  (cytosol)
   Genes: none (spontaneous)

16. 1-pyrroline-5-carboxylate dehydrogenase, EC 1.5.1.12
   1-Pyrroline-5-carboxylate + 2 H2O + NAD+ -> L-Glutamate + H+ + NADH  (cytosol)
   Genes: WP_007289668.1

17. Glutamate 5-kinase, EC 2.7.2.11
   ATP + L-Glutamate -> ADP + L-Glutamate 5-phosphate  (cytosol)
   Genes: WP_007288747.1 or WP_050769639.1

18. Glutamate-5-semialdehyde dehydrogenase, EC 1.2.1.41
   L-Glutamate 5-phosphate + H+ + NADPH -> L-Glutamate 5-semialdehyde + NADP+ + Phosphate  (cytosol)
   Genes: WP_007288746.1

19. 2-keto-4-methylthiobutyrate transamination, EC 2.6.1.5, 2.6.1.57
   L-Glutamate + 2-keto-4-methylthiobutyrate -> 2-Oxoglutarate + L-Methionine  (cytosol)
   Genes: WP_007288655.1 or WP_007289787.1

20. Ornithine transaminase, EC 2.6.1.13
   2-Oxoglutarate + Ornithine -> L-Glutamate + L-Glutamate 5-semialdehyde  (cytosol)
   Genes: WP_007290451.1 or WP_040683411.1

21. Pyrroline-5-carboxylate reductase, EC 1.5.1.2
   1-Pyrroline-5-carboxylate + 2 H+ + NADPH -> NADP+ + L-Proline  (cytosol)
   Genes: WP_007289907.1

22. Pyrroline-5-carboxylate reductase(nadh), EC 1.5.99.8
   1-Pyrroline-5-carboxylate + 2 H+ + NADH -> NAD+ + L-Proline  (cytosol)
   Genes: WP_007289907.1

23. Succinate-semialdehyde dehydrogenase (NAD), EC 1.2.1.24
   H2O + NAD+ + Succinic semialdehyde -> 2 H+ + NADH + Succinate  (cytosol)

24. Spermidine synthase, EC 2.5.1.16
   S-Adenosylmethioninamine + Putrescine -> 5-Methylthioadenosine + H+ + Spermidine  (cytosol)
   Genes: WP_007289242.1

25. 5  methylthioadenosine phosphorylase, EC 2.4.2.28
   5-Methylthioadenosine + Phosphate -> Adenine + 5-Methylthio-5-deoxy-D-ribose 1-phosphate  (cytosol)
   Genes: WP_007290431.1

26. 5-methylthioribose-1-phosphate isomerase, EC 5.3.1.23
   5-Methylthio-5-deoxy-D-ribose 1-phosphate <-> 5-Methylthio-5-deoxy-D-ribulose 1-phosphate  (cytosol)
   Genes: WP_007290432.1

27. 5-Methylthio-5-deoxy-D-ribulose 1-phosphate dehydratase, EC 4.2.1.109
   5-Methylthio-5-deoxy-D-ribulose 1-phosphate -> H2O + 2,3-diketo-5-methylthio-1-phosphopentane  (cytosol)

28. 2,3-diketo-5-methylthio-1-phosphopentane degradation reaction
   3 H2O + 2 NAD+ + 2,3-diketo-5-methylthio-1-phosphopentane -> Formate + 4 H+ + 2 NADH + Phosphate + 2-keto-4-methylthiobutyrate  (cytosol)

29. Ornithine Decarboxylase, EC 4.1.1.17
   H+ + Ornithine -> CO2 + Putrescine  (cytosol)
   Genes: WP_007289007.1 or WP_040683084.1

30. Adenosylmethionine decarboxylase, EC 4.1.1.50
   S-Adenosyl-L-methionine + H+ -> S-Adenosylmethioninamine + CO2  (cytosol)
   Genes: WP_007288504.1 or WP_007290353.1

31. Aminopeptidase (pro-gly)
   H2O + L-Prolinylglycine -> Glycine + L-Proline  (cytosol)
   Genes: WP_007288039.1 or WP_007290641.1

32. Carbamoyl-phosphate synthase (glutamine-hydrolysing), EC 6.3.5.5
   2 ATP + L-Glutamine + H2O + Bicarbonate -> 2 ADP + Carbamoyl phosphate + L-Glutamate + 2 H+ + Phosphate  (cytosol)
   Genes: (WP_007288985.1 and WP_007288986.1) or (WP_007290258.1 and WP_007290259.1)

Genes: WP_007288615.1, WP_040683411.1, WP_007289346.1, WP_007287980.1, WP_007289345.1, WP_007287987.1, WP_007289347.1, WP_007288504.1, WP_007290353.1, WP_007289344.1, WP_007288039.1, WP_007290641.1, WP_040683084.1, WP_007289350.1, WP_007289349.1, WP_007288985.1, WP_007288986.1, WP_007290258.1, WP_007290259.1, WP_007288746.1, WP_007288747.1, WP_050769639.1, WP_007290431.1, WP_007290432.1, WP_040683173.1, WP_007289007.1, WP_007290451.1, WP_007289668.1, WP_007289907.1, WP_007289242.1, WP_007288655.1, WP_007289787.1

Subsystem: Arginine and proline metabolism